Organism: Oceanibaculum pacificum. Proteins placed by automatic annotation (unreviewed entries).

Sub-pathway: XMP from xanthine
Step 1 of 1: xanthine phosphoribosyltransferase (EC 2.4.2.22); hypoxanthine phosphoribosyltransferase (EC 2.4.2.8). Genes: gpt (AUP43_04305, A0A154WGC9)
  XMP + diphosphate = xanthine + 5-phospho-alpha-D-ribose 1-diphosphate [RHEA:10800]
  IMP + diphosphate = hypoxanthine + 5-phospho-alpha-D-ribose 1-diphosphate [RHEA:17973]
  GMP + diphosphate = guanine + 5-phospho-alpha-D-ribose 1-diphosphate [RHEA:25424]

Pathway: XMP biosynthesis via salvage pathway (purine metabolism) in Oceanibaculum pacificum.
